FMN biosynthesis in Brachybacterium vulturis

Class: Cofactor biosynthesis. Proteins placed by automatic annotation (unreviewed entries).

Sub-pathway: FMN from riboflavin (ATP route)
Step 1 of 1: riboflavin kinase (EC 2.7.1.26); FAD synthase (EC 2.7.7.2). Genes: CFK38_14305 (A0A291GRA2)
  riboflavin + ATP = FMN + ADP + H(+) [RHEA:14357]
  FMN + ATP + H(+) = FAD + diphosphate [RHEA:17237]
